# ABC transporters - Phasianus colchicus (Ring-necked pheasant)
KEGG pathway pcoc02010
Organism: Phasianus colchicus (Ring-necked pheasant) (Eukaryotes > Animals > Birds > Galliformes)
Genes are placed on KEGG's reference pathway by orthology. The organism may not use every step.
Class: Environmental Information Processing > Membrane transport

## Genes
  DEFB1 (116235661): beta-defensin 1 [K23125]
  ABCA7 (116235807): phospholipid-transporting ATPase ABCA7 [K05641]
  ABCA1 (116238178): phospholipid-transporting ATPase ABCA1 isoform X1 [K05641]
  ABCA2 (116234102): ATP-binding cassette sub-family A member 2 [K05642]
  ABCA3 (116230302): ATP-binding cassette sub-family A member 3 [K05643]
  ABCA4 (116243500): retinal-specific phospholipid-transporting ATPase ABCA4 [K05644]
  ABCA12 (116236059): ATP-binding cassette sub-family A member 12 [K05646]
  ABCA13 (116226506): LOW QUALITY PROTEIN: ATP-binding cassette sub-family A member 13 [K05647]
  ABCA5 (116232479): ATP-binding cassette sub-family A member 5 isoform X1 [K05648]
  116232477: ATP-binding cassette sub-family A member 10-like [K05651]
  116232480: ATP-binding cassette sub-family A member 9-like [K05651]
  TAP1 (116236743): antigen peptide transporter 1 [K05653; EC 7.4.2.14]
  TAP2 (116236740): antigen peptide transporter 2 [K05654; EC 7.4.2.14]
  ABCB8 (116242831): mitochondrial potassium channel ATP-binding subunit [K05655]
  ABCB9 (116228627): ATP-binding cassette sub-family B member 9 [K05656]
  ABCB10 (116243262): ATP-binding cassette sub-family B member 10, mitochondrial [K05657]
  116243229: phosphatidylcholine translocator ABCB4-like [K05658; EC 7.6.2.2]
  116243230: ATP-dependent translocase ABCB1-like [K05659; EC 7.6.2.2]
  ABCB5 (116227023): ATP-binding cassette sub-family B member 5 isoform X1 [K05660]
  ABCB6 (116232961): ATP-binding cassette sub-family B member 6, mitochondrial [K05661]
  ABCB7 (116229749): ATP-binding cassette sub-family B member 7, mitochondrial [K05662]
  ABCB11 (116232887): bile salt export pump [K05664]
  ABCC1 (116237547): multidrug resistance-associated protein 1 isoform X1 [K05665; EC 7.6.2.3]
  ABCC2 (116231738): canalicular multispecific organic anion transporter 1 [K05666]
  ABCC3 (116232394): canalicular multispecific organic anion transporter 2 isoform X1 [K05667]
  ABCC4 (116240287): multidrug resistance-associated protein 4 [K05673]
  ABCC5 (116235389): multidrug resistance-associated protein 5 isoform X1 [K05668]
  ABCC6 (116237609): multidrug resistance-associated protein 6 [K05669]
  ABCC10 (116229174): multidrug resistance-associated protein 7 [K05674]
  116241980: multidrug resistance-associated protein 1-like [K05670]
  CFTR (116243921): cystic fibrosis transmembrane conductance regulator [K05031; EC 5.6.1.6]
  ABCC8 (116242874): ATP-binding cassette sub-family C member 8 [K05032]
  ABCC9 (116231409): ATP-binding cassette sub-family C member 9 isoform X1 [K05033]
  ABCD2 (116233862): ATP-binding cassette sub-family D member 2 [K05676; EC 7.6.2.4]
  ABCD3 (116243485): ATP-binding cassette sub-family D member 3 [K05677; EC 7.6.2.4]
  ABCD4 (116229394): ATP-binding cassette sub-family D member 4 isoform X1 [K05678; EC 7.6.2.8]
  ABCG1 (116229895): ATP-binding cassette sub-family G member 1 [K05679]
  ABCG4 (116233132): ATP-binding cassette sub-family G member 4 [K05680]
  ABCG2 (116234457): broad substrate specificity ATP-binding cassette transporter ABCG2 isoform X1 [K05681]
  ABCG5 (116229996): ATP-binding cassette sub-family G member 5 [K05683]
  ABCG8 (116232999): ATP-binding cassette sub-family G member 8 [K05684]
